Eucgr.J00019 targets (part 3 of 6)
Eucalyptus grandis, PlantRegMap

Method: promoter scan with the factor's binding motif, no further support

Genes with the motif in their promoter, continued:
Eucgr.E00408, Eucgr.E00409, Eucgr.E00411, Eucgr.E00424, Eucgr.E00432, Eucgr.E00433, Eucgr.E00435, Eucgr.E00448, Eucgr.E00456, Eucgr.E00459, Eucgr.E00461, Eucgr.E00471, Eucgr.E00475, Eucgr.E00476, Eucgr.E00477, Eucgr.E00481, Eucgr.E00484, Eucgr.E00486, Eucgr.E00487, Eucgr.E00488, Eucgr.E00496, Eucgr.E00504, Eucgr.E00505, Eucgr.E00511, Eucgr.E00512,
Eucgr.E00514, Eucgr.E00515, Eucgr.E00517, Eucgr.E00525, Eucgr.E00529, Eucgr.E00533, Eucgr.E00539, Eucgr.E00540, Eucgr.E00541, Eucgr.E00542, Eucgr.E00555, Eucgr.E00568, Eucgr.E00569, Eucgr.E00572, Eucgr.E00579, Eucgr.E00582, Eucgr.E00586, Eucgr.E00589, Eucgr.E00593, Eucgr.E00594, Eucgr.E00595, Eucgr.E00599, Eucgr.E00603, Eucgr.E00610, Eucgr.E00624,
Eucgr.E00628, Eucgr.E00629, Eucgr.E00633, Eucgr.E00636, Eucgr.E00640, Eucgr.E00646, Eucgr.E00653, Eucgr.E00671, Eucgr.E00681, Eucgr.E00690, Eucgr.E00691, Eucgr.E00698, Eucgr.E00702, Eucgr.E00708, Eucgr.E00715, Eucgr.E00722, Eucgr.E00741, Eucgr.E00742, Eucgr.E00747, Eucgr.E00758, Eucgr.E00770, Eucgr.E00780, Eucgr.E00782, Eucgr.E00783, Eucgr.E00797,
Eucgr.E00802, Eucgr.E00808, Eucgr.E00810, Eucgr.E00812, Eucgr.E00813, Eucgr.E00814, Eucgr.E00828, Eucgr.E00834, Eucgr.E00836, Eucgr.E00841, Eucgr.E00845, Eucgr.E00850, Eucgr.E00854, Eucgr.E00857, Eucgr.E00859, Eucgr.E00864, Eucgr.E00871, Eucgr.E00874, Eucgr.E00876, Eucgr.E00877, Eucgr.E00878, Eucgr.E00882, Eucgr.E00886, Eucgr.E00895, Eucgr.E00902,
Eucgr.E00914, Eucgr.E00921, Eucgr.E00923, Eucgr.E00925, Eucgr.E00926, Eucgr.E00929, Eucgr.E00931, Eucgr.E00934, Eucgr.E00943, Eucgr.E00949, Eucgr.E00954, Eucgr.E00958, Eucgr.E00976, Eucgr.E00978, Eucgr.E00980, Eucgr.E00983, Eucgr.E00991, Eucgr.E00992, Eucgr.E00993, Eucgr.E00996, Eucgr.E01002, Eucgr.E01007, Eucgr.E01008, Eucgr.E01009, Eucgr.E01012,
Eucgr.E01022, Eucgr.E01025, Eucgr.E01026, Eucgr.E01028, Eucgr.E01029, Eucgr.E01032, Eucgr.E01035, Eucgr.E01037, Eucgr.E01042, Eucgr.E01057, Eucgr.E01058, Eucgr.E01066, Eucgr.E01068, Eucgr.E01070, Eucgr.E01080, Eucgr.E01082, Eucgr.E01084, Eucgr.E01087, Eucgr.E01099, Eucgr.E01106, Eucgr.E01108, Eucgr.E01114, Eucgr.E01115, Eucgr.E01119, Eucgr.E01127,
Eucgr.E01134, Eucgr.E01135, Eucgr.E01137, Eucgr.E01140, Eucgr.E01149, Eucgr.E01159, Eucgr.E01162, Eucgr.E01163, Eucgr.E01167, Eucgr.E01169, Eucgr.E01170, Eucgr.E01172, Eucgr.E01176, Eucgr.E01178, Eucgr.E01185, Eucgr.E01190, Eucgr.E01199, Eucgr.E01204, Eucgr.E01207, Eucgr.E01209, Eucgr.E01211, Eucgr.E01212, Eucgr.E01218, Eucgr.E01219, Eucgr.E01223,
Eucgr.E01228, Eucgr.E01234, Eucgr.E01235, Eucgr.E01236, Eucgr.E01243, Eucgr.E01244, Eucgr.E01253, Eucgr.E01260, Eucgr.E01261, Eucgr.E01262, Eucgr.E01264, Eucgr.E01280, Eucgr.E01283, Eucgr.E01287, Eucgr.E01289, Eucgr.E01307, Eucgr.E01309, Eucgr.E01324, Eucgr.E01325, Eucgr.E01326, Eucgr.E01328, Eucgr.E01330, Eucgr.E01335, Eucgr.E01338, Eucgr.E01339,
Eucgr.E01346, Eucgr.E01350, Eucgr.E01352, Eucgr.E01353, Eucgr.E01355, Eucgr.E01356, Eucgr.E01357, Eucgr.E01361, Eucgr.E01363, Eucgr.E01372, Eucgr.E01373, Eucgr.E01376, Eucgr.E01379, Eucgr.E01396, Eucgr.E01400, Eucgr.E01414, Eucgr.E01416, Eucgr.E01420, Eucgr.E01423, Eucgr.E01425, Eucgr.E01426, Eucgr.E01442, Eucgr.E01444, Eucgr.E01445, Eucgr.E01466,
Eucgr.E01468, Eucgr.E01470, Eucgr.E01472, Eucgr.E01473, Eucgr.E01475, Eucgr.E01481, Eucgr.E01483, Eucgr.E01491, Eucgr.E01497, Eucgr.E01500, Eucgr.E01501, Eucgr.E01504, Eucgr.E01507, Eucgr.E01510, Eucgr.E01514, Eucgr.E01518, Eucgr.E01538, Eucgr.E01543, Eucgr.E01546, Eucgr.E01549, Eucgr.E01550, Eucgr.E01551, Eucgr.E01571, Eucgr.E01578, Eucgr.E01581,
Eucgr.E01587, Eucgr.E01589, Eucgr.E01591, Eucgr.E01592, Eucgr.E01593, Eucgr.E01594, Eucgr.E01598, Eucgr.E01600, Eucgr.E01602, Eucgr.E01610, Eucgr.E01622, Eucgr.E01632, Eucgr.E01640, Eucgr.E01644, Eucgr.E01654, Eucgr.E01661, Eucgr.E01662, Eucgr.E01664, Eucgr.E01668, Eucgr.E01669, Eucgr.E01672, Eucgr.E01674, Eucgr.E01676, Eucgr.E01684, Eucgr.E01686,
Eucgr.E01689, Eucgr.E01697, Eucgr.E01713, Eucgr.E01717, Eucgr.E01718, Eucgr.E01722, Eucgr.E01729, Eucgr.E01739, Eucgr.E01740, Eucgr.E01742, Eucgr.E01747, Eucgr.E01758, Eucgr.E01760, Eucgr.E01762, Eucgr.E01763, Eucgr.E01764, Eucgr.E01767, Eucgr.E01772, Eucgr.E01776, Eucgr.E01777, Eucgr.E01783, Eucgr.E01800, Eucgr.E01814, Eucgr.E01829, Eucgr.E01831,
Eucgr.E01836, Eucgr.E01841, Eucgr.E01842, Eucgr.E01847, Eucgr.E01853, Eucgr.E01863, Eucgr.E01867, Eucgr.E01870, Eucgr.E01874, Eucgr.E01875, Eucgr.E01894, Eucgr.E01895, Eucgr.E01909, Eucgr.E01911, Eucgr.E01922, Eucgr.E01926, Eucgr.E01932, Eucgr.E01933, Eucgr.E01937, Eucgr.E01941, Eucgr.E01943, Eucgr.E01944, Eucgr.E01952, Eucgr.E01954, Eucgr.E01956,
Eucgr.E01970, Eucgr.E01971, Eucgr.E01981, Eucgr.E02007, Eucgr.E02016, Eucgr.E02018, Eucgr.E02021, Eucgr.E02022, Eucgr.E02029, Eucgr.E02033, Eucgr.E02040, Eucgr.E02045, Eucgr.E02054, Eucgr.E02056, Eucgr.E02058, Eucgr.E02064, Eucgr.E02066, Eucgr.E02067, Eucgr.E02068, Eucgr.E02071, Eucgr.E02072, Eucgr.E02074, Eucgr.E02080, Eucgr.E02081, Eucgr.E02109,
Eucgr.E02114, Eucgr.E02129, Eucgr.E02139, Eucgr.E02143, Eucgr.E02146, Eucgr.E02147, Eucgr.E02154, Eucgr.E02155, Eucgr.E02160, Eucgr.E02164, Eucgr.E02172, Eucgr.E02174, Eucgr.E02183, Eucgr.E02190, Eucgr.E02194, Eucgr.E02204, Eucgr.E02205, Eucgr.E02212, Eucgr.E02219, Eucgr.E02224, Eucgr.E02226, Eucgr.E02227, Eucgr.E02229, Eucgr.E02243, Eucgr.E02264,
Eucgr.E02272, Eucgr.E02273, Eucgr.E02291, Eucgr.E02310, Eucgr.E02317, Eucgr.E02319, Eucgr.E02320, Eucgr.E02322, Eucgr.E02329, Eucgr.E02331, Eucgr.E02361, Eucgr.E02362, Eucgr.E02363, Eucgr.E02364, Eucgr.E02366, Eucgr.E02380, Eucgr.E02382, Eucgr.E02387, Eucgr.E02391, Eucgr.E02392, Eucgr.E02396, Eucgr.E02398, Eucgr.E02403, Eucgr.E02404, Eucgr.E02406,
Eucgr.E02413, Eucgr.E02420, Eucgr.E02424, Eucgr.E02428, Eucgr.E02430, Eucgr.E02431, Eucgr.E02433, Eucgr.E02434, Eucgr.E02439, Eucgr.E02448, Eucgr.E02449, Eucgr.E02450, Eucgr.E02455, Eucgr.E02457, Eucgr.E02459, Eucgr.E02465, Eucgr.E02466, Eucgr.E02469, Eucgr.E02470, Eucgr.E02473, Eucgr.E02474, Eucgr.E02475, Eucgr.E02480, Eucgr.E02482, Eucgr.E02484,
Eucgr.E02488, Eucgr.E02489, Eucgr.E02492, Eucgr.E02496, Eucgr.E02498, Eucgr.E02499, Eucgr.E02500, Eucgr.E02507, Eucgr.E02513, Eucgr.E02514, Eucgr.E02528, Eucgr.E02551, Eucgr.E02553, Eucgr.E02554, Eucgr.E02559, Eucgr.E02580, Eucgr.E02593, Eucgr.E02600, Eucgr.E02601, Eucgr.E02607, Eucgr.E02614, Eucgr.E02627, Eucgr.E02635, Eucgr.E02649, Eucgr.E02651,
Eucgr.E02654, Eucgr.E02661, Eucgr.E02662, Eucgr.E02671, Eucgr.E02690, Eucgr.E02709, Eucgr.E02711, Eucgr.E02713, Eucgr.E02728, Eucgr.E02740, Eucgr.E02743, Eucgr.E02745, Eucgr.E02747, Eucgr.E02748, Eucgr.E02752, Eucgr.E02753, Eucgr.E02754, Eucgr.E02755, Eucgr.E02757, Eucgr.E02759, Eucgr.E02764, Eucgr.E02784, Eucgr.E02788, Eucgr.E02797, Eucgr.E02802,
Eucgr.E02806, Eucgr.E02813, Eucgr.E02824, Eucgr.E02833, Eucgr.E02837, Eucgr.E02839, Eucgr.E02840, Eucgr.E02841, Eucgr.E02843, Eucgr.E02848, Eucgr.E02860, Eucgr.E02861, Eucgr.E02863, Eucgr.E02867, Eucgr.E02869, Eucgr.E02876, Eucgr.E02888, Eucgr.E02891, Eucgr.E02897, Eucgr.E02899, Eucgr.E02903, Eucgr.E02909, Eucgr.E02910, Eucgr.E02915, Eucgr.E02918,
Eucgr.E02925, Eucgr.E02942, Eucgr.E02953, Eucgr.E02954, Eucgr.E02957, Eucgr.E02958, Eucgr.E02959, Eucgr.E02968, Eucgr.E02978, Eucgr.E02984, Eucgr.E02986, Eucgr.E02988, Eucgr.E02995, Eucgr.E03010, Eucgr.E03013, Eucgr.E03016, Eucgr.E03019, Eucgr.E03020, Eucgr.E03023, Eucgr.E03024, Eucgr.E03029, Eucgr.E03040, Eucgr.E03042, Eucgr.E03044, Eucgr.E03046,
Eucgr.E03049, Eucgr.E03050, Eucgr.E03051, Eucgr.E03055, Eucgr.E03057, Eucgr.E03062, Eucgr.E03064, Eucgr.E03074, Eucgr.E03076, Eucgr.E03079, Eucgr.E03083, Eucgr.E03102, Eucgr.E03111, Eucgr.E03114, Eucgr.E03115, Eucgr.E03121, Eucgr.E03124, Eucgr.E03133, Eucgr.E03139, Eucgr.E03152, Eucgr.E03153, Eucgr.E03158, Eucgr.E03165, Eucgr.E03168, Eucgr.E03174,
Eucgr.E03177, Eucgr.E03178, Eucgr.E03189, Eucgr.E03194, Eucgr.E03198, Eucgr.E03204, Eucgr.E03208, Eucgr.E03214, Eucgr.E03224, Eucgr.E03226, Eucgr.E03228, Eucgr.E03229, Eucgr.E03231, Eucgr.E03232, Eucgr.E03238, Eucgr.E03239, Eucgr.E03242, Eucgr.E03246, Eucgr.E03253, Eucgr.E03254, Eucgr.E03261, Eucgr.E03266, Eucgr.E03272, Eucgr.E03273, Eucgr.E03274,
Eucgr.E03280, Eucgr.E03286, Eucgr.E03292, Eucgr.E03296, Eucgr.E03298, Eucgr.E03304, Eucgr.E03308, Eucgr.E03312, Eucgr.E03313, Eucgr.E03316, Eucgr.E03318, Eucgr.E03324, Eucgr.E03331, Eucgr.E03339, Eucgr.E03340, Eucgr.E03347, Eucgr.E03348, Eucgr.E03349, Eucgr.E03351, Eucgr.E03352, Eucgr.E03353, Eucgr.E03356, Eucgr.E03358, Eucgr.E03360, Eucgr.E03361,
Eucgr.E03367, Eucgr.E03369, Eucgr.E03370, Eucgr.E03372, Eucgr.E03377, Eucgr.E03378, Eucgr.E03384, Eucgr.E03385, Eucgr.E03386, Eucgr.E03389, Eucgr.E03392, Eucgr.E03397, Eucgr.E03399, Eucgr.E03406, Eucgr.E03408, Eucgr.E03416, Eucgr.E03424, Eucgr.E03427, Eucgr.E03429, Eucgr.E03431, Eucgr.E03433, Eucgr.E03436, Eucgr.E03438, Eucgr.E03443, Eucgr.E03444,
Eucgr.E03445, Eucgr.E03446, Eucgr.E03460, Eucgr.E03462, Eucgr.E03467, Eucgr.E03468, Eucgr.E03472, Eucgr.E03474, Eucgr.E03479, Eucgr.E03483, Eucgr.E03485, Eucgr.E03494, Eucgr.E03500, Eucgr.E03502, Eucgr.E03515, Eucgr.E03518, Eucgr.E03528, Eucgr.E03531, Eucgr.E03532, Eucgr.E03535, Eucgr.E03536, Eucgr.E03539, Eucgr.E03545, Eucgr.E03557, Eucgr.E03566,
Eucgr.E03572, Eucgr.E03573, Eucgr.E03575, Eucgr.E03576, Eucgr.E03577, Eucgr.E03579, Eucgr.E03580, Eucgr.E03582, Eucgr.E03585, Eucgr.E03586, Eucgr.E03590, Eucgr.E03591, Eucgr.E03597, Eucgr.E03599, Eucgr.E03604, Eucgr.E03605, Eucgr.E03606, Eucgr.E03613, Eucgr.E03615, Eucgr.E03632, Eucgr.E03645, Eucgr.E03648, Eucgr.E03656, Eucgr.E03658, Eucgr.E03667,
Eucgr.E03669, Eucgr.E03670, Eucgr.E03673, Eucgr.E03675, Eucgr.E03677, Eucgr.E03690, Eucgr.E03691, Eucgr.E03702, Eucgr.E03703, Eucgr.E03706, Eucgr.E03723, Eucgr.E03734, Eucgr.E03741, Eucgr.E03762, Eucgr.E03773, Eucgr.E03779, Eucgr.E03799, Eucgr.E03806, Eucgr.E03807, Eucgr.E03817, Eucgr.E03818, Eucgr.E03821, Eucgr.E03828, Eucgr.E03830, Eucgr.E03832,
Eucgr.E03833, Eucgr.E03837, Eucgr.E03860, Eucgr.E03864, Eucgr.E03870, Eucgr.E03874, Eucgr.E03877, Eucgr.E03882, Eucgr.E03889, Eucgr.E03896, Eucgr.E03898, Eucgr.E03900, Eucgr.E03902, Eucgr.E03909, Eucgr.E03918, Eucgr.E03919, Eucgr.E03922, Eucgr.E03923, Eucgr.E03924, Eucgr.E03927, Eucgr.E03935, Eucgr.E03938, Eucgr.E03946, Eucgr.E03948, Eucgr.E03957,
Eucgr.E03958, Eucgr.E03963, Eucgr.E03966, Eucgr.E03967, Eucgr.E03968, Eucgr.E03969, Eucgr.E03976, Eucgr.E03977, Eucgr.E03983, Eucgr.E03985, Eucgr.E03988, Eucgr.E03994, Eucgr.E03997, Eucgr.E03998, Eucgr.E04000, Eucgr.E04002, Eucgr.E04005, Eucgr.E04006, Eucgr.E04012, Eucgr.E04013, Eucgr.E04014, Eucgr.E04019, Eucgr.E04030, Eucgr.E04046, Eucgr.E04049,
Eucgr.E04051, Eucgr.E04055, Eucgr.E04056, Eucgr.E04057, Eucgr.E04058, Eucgr.E04059, Eucgr.E04068, Eucgr.E04076, Eucgr.E04085, Eucgr.E04098, Eucgr.E04105, Eucgr.E04111, Eucgr.E04114, Eucgr.E04115, Eucgr.E04126, Eucgr.E04141, Eucgr.E04142, Eucgr.E04143, Eucgr.E04157, Eucgr.E04159, Eucgr.E04164, Eucgr.E04165, Eucgr.E04173, Eucgr.E04176, Eucgr.E04181,
Eucgr.E04183, Eucgr.E04184, Eucgr.E04187, Eucgr.E04194, Eucgr.E04197, Eucgr.E04204, Eucgr.E04205, Eucgr.E04213, Eucgr.E04215, Eucgr.E04227, Eucgr.E04228, Eucgr.E04230, Eucgr.E04232, Eucgr.E04234, Eucgr.E04236, Eucgr.E04238, Eucgr.E04239, Eucgr.E04252, Eucgr.E04256, Eucgr.E04268, Eucgr.E04292, Eucgr.E04293, Eucgr.E04294, Eucgr.E04295, Eucgr.E04296,
Eucgr.E04300, Eucgr.E04301, Eucgr.E04305, Eucgr.E04308, Eucgr.E04310, Eucgr.E04312, Eucgr.E04313, Eucgr.E04314, Eucgr.E04315, Eucgr.E04320, Eucgr.E04322, Eucgr.E04323, Eucgr.E04324, Eucgr.E04333, Eucgr.E04342, Eucgr.E04345, Eucgr.E04355, Eucgr.E04365, Eucgr.E04371, Eucgr.E04373, Eucgr.F00001, Eucgr.F00007, Eucgr.F00016, Eucgr.F00021, Eucgr.F00024,
Eucgr.F00027, Eucgr.F00028, Eucgr.F00035, Eucgr.F00039, Eucgr.F00042, Eucgr.F00047, Eucgr.F00048, Eucgr.F00049, Eucgr.F00051, Eucgr.F00055, Eucgr.F00057, Eucgr.F00066, Eucgr.F00068, Eucgr.F00077, Eucgr.F00081, Eucgr.F00083, Eucgr.F00084, Eucgr.F00087, Eucgr.F00088, Eucgr.F00089, Eucgr.F00092, Eucgr.F00093, Eucgr.F00096, Eucgr.F00097, Eucgr.F00104,
Eucgr.F00106, Eucgr.F00107, Eucgr.F00109, Eucgr.F00110, Eucgr.F00117, Eucgr.F00118, Eucgr.F00120, Eucgr.F00130, Eucgr.F00134, Eucgr.F00137, Eucgr.F00139, Eucgr.F00140, Eucgr.F00141, Eucgr.F00144, Eucgr.F00149, Eucgr.F00150, Eucgr.F00151, Eucgr.F00158, Eucgr.F00159, Eucgr.F00160, Eucgr.F00161, Eucgr.F00170, Eucgr.F00182, Eucgr.F00183, Eucgr.F00184,
Eucgr.F00188, Eucgr.F00189, Eucgr.F00191, Eucgr.F00192, Eucgr.F00197, Eucgr.F00204, Eucgr.F00205, Eucgr.F00207, Eucgr.F00210, Eucgr.F00211, Eucgr.F00222, Eucgr.F00223, Eucgr.F00224, Eucgr.F00225, Eucgr.F00226, Eucgr.F00227, Eucgr.F00236, Eucgr.F00240, Eucgr.F00244, Eucgr.F00248, Eucgr.F00249, Eucgr.F00267, Eucgr.F00276, Eucgr.F00296, Eucgr.F00300,
Eucgr.F00301, Eucgr.F00303, Eucgr.F00306, Eucgr.F00307, Eucgr.F00316, Eucgr.F00317, Eucgr.F00319, Eucgr.F00320, Eucgr.F00322, Eucgr.F00323, Eucgr.F00325, Eucgr.F00326, Eucgr.F00329, Eucgr.F00343, Eucgr.F00348, Eucgr.F00355, Eucgr.F00357, Eucgr.F00359, Eucgr.F00361, Eucgr.F00363, Eucgr.F00367, Eucgr.F00368, Eucgr.F00373, Eucgr.F00374, Eucgr.F00376,
Eucgr.F00377, Eucgr.F00379, Eucgr.F00380, Eucgr.F00382, Eucgr.F00383, Eucgr.F00390, Eucgr.F00397, Eucgr.F00398, Eucgr.F00403, Eucgr.F00407, Eucgr.F00410, Eucgr.F00412, Eucgr.F00413, Eucgr.F00414, Eucgr.F00416, Eucgr.F00418, Eucgr.F00419, Eucgr.F00420, Eucgr.F00422, Eucgr.F00423, Eucgr.F00425, Eucgr.F00428, Eucgr.F00433, Eucgr.F00435, Eucgr.F00444,
Eucgr.F00445, Eucgr.F00447, Eucgr.F00450, Eucgr.F00453, Eucgr.F00455, Eucgr.F00456, Eucgr.F00458, Eucgr.F00461, Eucgr.F00463, Eucgr.F00469, Eucgr.F00471, Eucgr.F00472, Eucgr.F00477, Eucgr.F00484, Eucgr.F00485, Eucgr.F00490, Eucgr.F00494, Eucgr.F00497, Eucgr.F00498, Eucgr.F00501, Eucgr.F00506, Eucgr.F00507, Eucgr.F00516, Eucgr.F00522, Eucgr.F00541,
Eucgr.F00557, Eucgr.F00562, Eucgr.F00568, Eucgr.F00570, Eucgr.F00584, Eucgr.F00587, Eucgr.F00589, Eucgr.F00598, Eucgr.F00599, Eucgr.F00600, Eucgr.F00602, Eucgr.F00604, Eucgr.F00612, Eucgr.F00613, Eucgr.F00620, Eucgr.F00621, Eucgr.F00622, Eucgr.F00624, Eucgr.F00625, Eucgr.F00628, Eucgr.F00634, Eucgr.F00636, Eucgr.F00647, Eucgr.F00650, Eucgr.F00655,
Eucgr.F00658, Eucgr.F00659, Eucgr.F00660, Eucgr.F00661, Eucgr.F00665, Eucgr.F00674, Eucgr.F00675, Eucgr.F00676, Eucgr.F00682, Eucgr.F00683, Eucgr.F00684, Eucgr.F00688, Eucgr.F00689, Eucgr.F00691, Eucgr.F00700, Eucgr.F00701, Eucgr.F00715, Eucgr.F00736, Eucgr.F00738, Eucgr.F00741, Eucgr.F00750, Eucgr.F00754, Eucgr.F00755, Eucgr.F00759, Eucgr.F00760,
Eucgr.F00761, Eucgr.F00763, Eucgr.F00767, Eucgr.F00770, Eucgr.F00772, Eucgr.F00779, Eucgr.F00782, Eucgr.F00801, Eucgr.F00809, Eucgr.F00811, Eucgr.F00816, Eucgr.F00840, Eucgr.F00845, Eucgr.F00849, Eucgr.F00853, Eucgr.F00875, Eucgr.F00887, Eucgr.F00890, Eucgr.F00898, Eucgr.F00925, Eucgr.F00927, Eucgr.F00930, Eucgr.F00943, Eucgr.F00960, Eucgr.F00964,
Eucgr.F00965, Eucgr.F00969, Eucgr.F00972, Eucgr.F00973, Eucgr.F00976, Eucgr.F00981, Eucgr.F00987, Eucgr.F00990, Eucgr.F00992, Eucgr.F00995, Eucgr.F00996, Eucgr.F01009, Eucgr.F01012, Eucgr.F01027, Eucgr.F01030, Eucgr.F01042, Eucgr.F01050, Eucgr.F01068, Eucgr.F01070, Eucgr.F01082, Eucgr.F01084, Eucgr.F01089, Eucgr.F01093, Eucgr.F01094, Eucgr.F01095,
Eucgr.F01096, Eucgr.F01097, Eucgr.F01099, Eucgr.F01100, Eucgr.F01101, Eucgr.F01102, Eucgr.F01103, Eucgr.F01106, Eucgr.F01119, Eucgr.F01126, Eucgr.F01128, Eucgr.F01129, Eucgr.F01130, Eucgr.F01137, Eucgr.F01141, Eucgr.F01145, Eucgr.F01149, Eucgr.F01150, Eucgr.F01153, Eucgr.F01154, Eucgr.F01155, Eucgr.F01156, Eucgr.F01158, Eucgr.F01161, Eucgr.F01162,
Eucgr.F01163, Eucgr.F01164, Eucgr.F01166, Eucgr.F01167, Eucgr.F01168, Eucgr.F01169, Eucgr.F01175, Eucgr.F01178, Eucgr.F01180, Eucgr.F01181, Eucgr.F01191, Eucgr.F01196, Eucgr.F01200, Eucgr.F01207, Eucgr.F01209, Eucgr.F01212, Eucgr.F01213, Eucgr.F01214, Eucgr.F01221, Eucgr.F01225, Eucgr.F01228, Eucgr.F01238, Eucgr.F01241, Eucgr.F01242, Eucgr.F01244,
Eucgr.F01245, Eucgr.F01246, Eucgr.F01248, Eucgr.F01249, Eucgr.F01250, Eucgr.F01251, Eucgr.F01254, Eucgr.F01259, Eucgr.F01261, Eucgr.F01276, Eucgr.F01291, Eucgr.F01298, Eucgr.F01299, Eucgr.F01309, Eucgr.F01319, Eucgr.F01321, Eucgr.F01323, Eucgr.F01325, Eucgr.F01336, Eucgr.F01343, Eucgr.F01350, Eucgr.F01353, Eucgr.F01357, Eucgr.F01360, Eucgr.F01365,
Eucgr.F01367, Eucgr.F01375, Eucgr.F01376, Eucgr.F01378, Eucgr.F01380, Eucgr.F01383, Eucgr.F01386, Eucgr.F01387, Eucgr.F01388, Eucgr.F01390, Eucgr.F01392, Eucgr.F01394, Eucgr.F01396, Eucgr.F01400, Eucgr.F01402, Eucgr.F01403, Eucgr.F01404, Eucgr.F01405, Eucgr.F01407, Eucgr.F01409, Eucgr.F01410, Eucgr.F01415, Eucgr.F01428, Eucgr.F01440, Eucgr.F01441,
Eucgr.F01445, Eucgr.F01447, Eucgr.F01448, Eucgr.F01451, Eucgr.F01455, Eucgr.F01457, Eucgr.F01458, Eucgr.F01459, Eucgr.F01460, Eucgr.F01462, Eucgr.F01463, Eucgr.F01464, Eucgr.F01470, Eucgr.F01473, Eucgr.F01475, Eucgr.F01476, Eucgr.F01481, Eucgr.F01492, Eucgr.F01496, Eucgr.F01498, Eucgr.F01504, Eucgr.F01505, Eucgr.F01513, Eucgr.F01516, Eucgr.F01519,
Eucgr.F01525, Eucgr.F01528, Eucgr.F01530, Eucgr.F01534, Eucgr.F01535, Eucgr.F01536, Eucgr.F01537, Eucgr.F01541, Eucgr.F01555, Eucgr.F01556, Eucgr.F01562, Eucgr.F01567, Eucgr.F01568, Eucgr.F01570, Eucgr.F01573, Eucgr.F01576, Eucgr.F01577, Eucgr.F01582, Eucgr.F01590, Eucgr.F01594, Eucgr.F01595, Eucgr.F01596, Eucgr.F01599, Eucgr.F01603, Eucgr.F01605,
Eucgr.F01607, Eucgr.F01610, Eucgr.F01620, Eucgr.F01622, Eucgr.F01624, Eucgr.F01625, Eucgr.F01627, Eucgr.F01629, Eucgr.F01632, Eucgr.F01634, Eucgr.F01636, Eucgr.F01638, Eucgr.F01640, Eucgr.F01641, Eucgr.F01648, Eucgr.F01649, Eucgr.F01659, Eucgr.F01662, Eucgr.F01669, Eucgr.F01672, Eucgr.F01675, Eucgr.F01676, Eucgr.F01678, Eucgr.F01679, Eucgr.F01680,
Eucgr.F01689, Eucgr.F01691, Eucgr.F01696, Eucgr.F01700, Eucgr.F01710, Eucgr.F01711, Eucgr.F01713, Eucgr.F01714, Eucgr.F01715, Eucgr.F01721, Eucgr.F01729, Eucgr.F01751, Eucgr.F01754, Eucgr.F01755, Eucgr.F01760, Eucgr.F01762, Eucgr.F01765, Eucgr.F01771, Eucgr.F01777, Eucgr.F01782, Eucgr.F01784, Eucgr.F01786, Eucgr.F01788, Eucgr.F01789, Eucgr.F01790,
Eucgr.F01792, Eucgr.F01794, Eucgr.F01795, Eucgr.F01800, Eucgr.F01802, Eucgr.F01804, Eucgr.F01813, Eucgr.F01814, Eucgr.F01815, Eucgr.F01817, Eucgr.F01823, Eucgr.F01824, Eucgr.F01825, Eucgr.F01827, Eucgr.F01834, Eucgr.F01843, Eucgr.F01846, Eucgr.F01849, Eucgr.F01851, Eucgr.F01852, Eucgr.F01855, Eucgr.F01858, Eucgr.F01859, Eucgr.F01862, Eucgr.F01863,
Eucgr.F01867, Eucgr.F01869, Eucgr.F01873, Eucgr.F01875, Eucgr.F01876, Eucgr.F01879, Eucgr.F01882, Eucgr.F01885, Eucgr.F01888, Eucgr.F01891, Eucgr.F01894, Eucgr.F01895, Eucgr.F01897, Eucgr.F01902, Eucgr.F01905, Eucgr.F01908, Eucgr.F01909, Eucgr.F01911, Eucgr.F01915, Eucgr.F01920, Eucgr.F01929, Eucgr.F01943, Eucgr.F01945, Eucgr.F01947, Eucgr.F01949,
Eucgr.F01950, Eucgr.F01951, Eucgr.F01953, Eucgr.F01954, Eucgr.F01956, Eucgr.F01963, Eucgr.F01964, Eucgr.F01967, Eucgr.F01971, Eucgr.F01972, Eucgr.F01974, Eucgr.F01977, Eucgr.F01979, Eucgr.F01982, Eucgr.F01992, Eucgr.F02000, Eucgr.F02001, Eucgr.F02003, Eucgr.F02016, Eucgr.F02018, Eucgr.F02022, Eucgr.F02023, Eucgr.F02029, Eucgr.F02032, Eucgr.F02035,
Eucgr.F02039, Eucgr.F02042, Eucgr.F02044, Eucgr.F02045, Eucgr.F02046, Eucgr.F02049, Eucgr.F02054, Eucgr.F02057, Eucgr.F02058, Eucgr.F02060, Eucgr.F02061, Eucgr.F02065, Eucgr.F02067, Eucgr.F02074, Eucgr.F02090, Eucgr.F02091, Eucgr.F02093, Eucgr.F02096, Eucgr.F02098, Eucgr.F02099, Eucgr.F02100, Eucgr.F02101, Eucgr.F02102, Eucgr.F02103, Eucgr.F02104,
Eucgr.F02111, Eucgr.F02112, Eucgr.F02118, Eucgr.F02124, Eucgr.F02128, Eucgr.F02133, Eucgr.F02134, Eucgr.F02136, Eucgr.F02137, Eucgr.F02138, Eucgr.F02139, Eucgr.F02141, Eucgr.F02149, Eucgr.F02153, Eucgr.F02159, Eucgr.F02160, Eucgr.F02162, Eucgr.F02165, Eucgr.F02166, Eucgr.F02172, Eucgr.F02175, Eucgr.F02178, Eucgr.F02179, Eucgr.F02183, Eucgr.F02184,
Eucgr.F02189, Eucgr.F02191, Eucgr.F02199, Eucgr.F02213, Eucgr.F02214, Eucgr.F02220, Eucgr.F02223, Eucgr.F02224, Eucgr.F02234, Eucgr.F02235, Eucgr.F02238, Eucgr.F02243, Eucgr.F02246, Eucgr.F02247, Eucgr.F02248, Eucgr.F02251, Eucgr.F02252, Eucgr.F02253, Eucgr.F02255, Eucgr.F02256, Eucgr.F02257, Eucgr.F02263, Eucgr.F02264, Eucgr.F02265, Eucgr.F02272,
Eucgr.F02273, Eucgr.F02274, Eucgr.F02276, Eucgr.F02282, Eucgr.F02291, Eucgr.F02299, Eucgr.F02300, Eucgr.F02301, Eucgr.F02303, Eucgr.F02306, Eucgr.F02307, Eucgr.F02311, Eucgr.F02315, Eucgr.F02320, Eucgr.F02321, Eucgr.F02324, Eucgr.F02328, Eucgr.F02329, Eucgr.F02334, Eucgr.F02337, Eucgr.F02338, Eucgr.F02339, Eucgr.F02341, Eucgr.F02354, Eucgr.F02357,
Eucgr.F02368, Eucgr.F02369, Eucgr.F02370, Eucgr.F02374, Eucgr.F02379, Eucgr.F02381, Eucgr.F02386, Eucgr.F02387, Eucgr.F02389, Eucgr.F02400, Eucgr.F02401, Eucgr.F02403, Eucgr.F02404, Eucgr.F02405, Eucgr.F02417, Eucgr.F02436, Eucgr.F02437, Eucgr.F02441, Eucgr.F02442, Eucgr.F02444, Eucgr.F02457, Eucgr.F02461, Eucgr.F02464, Eucgr.F02466, Eucgr.F02469,
Eucgr.F02470, Eucgr.F02471, Eucgr.F02472, Eucgr.F02474, Eucgr.F02475, Eucgr.F02476, Eucgr.F02477, Eucgr.F02481, Eucgr.F02483, Eucgr.F02484, Eucgr.F02488, Eucgr.F02492, Eucgr.F02493, Eucgr.F02499, Eucgr.F02504, Eucgr.F02508, Eucgr.F02534, Eucgr.F02549, Eucgr.F02553, Eucgr.F02554, Eucgr.F02555, Eucgr.F02558, Eucgr.F02567, Eucgr.F02570, Eucgr.F02572,
Eucgr.F02573, Eucgr.F02574, Eucgr.F02575, Eucgr.F02580, Eucgr.F02581, Eucgr.F02584, Eucgr.F02585, Eucgr.F02586, Eucgr.F02597, Eucgr.F02599, Eucgr.F02605, Eucgr.F02613, Eucgr.F02615, Eucgr.F02616, Eucgr.F02619, Eucgr.F02620, Eucgr.F02622, Eucgr.F02624, Eucgr.F02626, Eucgr.F02630, Eucgr.F02632, Eucgr.F02634, Eucgr.F02636, Eucgr.F02638, Eucgr.F02639,
Eucgr.F02642, Eucgr.F02649, Eucgr.F02652, Eucgr.F02655, Eucgr.F02656, Eucgr.F02657, Eucgr.F02658, Eucgr.F02662, Eucgr.F02667, Eucgr.F02669, Eucgr.F02670, Eucgr.F02676, Eucgr.F02680, Eucgr.F02682, Eucgr.F02684, Eucgr.F02685, Eucgr.F02687, Eucgr.F02689, Eucgr.F02692, Eucgr.F02693, Eucgr.F02702, Eucgr.F02703, Eucgr.F02704, Eucgr.F02706, Eucgr.F02708,
Eucgr.F02715, Eucgr.F02716, Eucgr.F02717, Eucgr.F02719, Eucgr.F02720, Eucgr.F02722, Eucgr.F02728, Eucgr.F02729, Eucgr.F02732, Eucgr.F02733, Eucgr.F02736, Eucgr.F02740, Eucgr.F02749, Eucgr.F02751, Eucgr.F02753, Eucgr.F02756, Eucgr.F02757, Eucgr.F02759, Eucgr.F02760, Eucgr.F02761, Eucgr.F02762, Eucgr.F02769, Eucgr.F02771, Eucgr.F02772, Eucgr.F02773,
Eucgr.F02778, Eucgr.F02781, Eucgr.F02784, Eucgr.F02787, Eucgr.F02788, Eucgr.F02790, Eucgr.F02792, Eucgr.F02797, Eucgr.F02799, Eucgr.F02801, Eucgr.F02803, Eucgr.F02810, Eucgr.F02818, Eucgr.F02819, Eucgr.F02820, Eucgr.F02823, Eucgr.F02825, Eucgr.F02828, Eucgr.F02829, Eucgr.F02835, Eucgr.F02839, Eucgr.F02840, Eucgr.F02841, Eucgr.F02846, Eucgr.F02850,
Eucgr.F02855, Eucgr.F02860, Eucgr.F02864, Eucgr.F02871, Eucgr.F02874, Eucgr.F02875, Eucgr.F02878, Eucgr.F02889, Eucgr.F02891, Eucgr.F02892, Eucgr.F02896, Eucgr.F02900, Eucgr.F02908, Eucgr.F02913, Eucgr.F02916, Eucgr.F02918, Eucgr.F02921, Eucgr.F02922, Eucgr.F02925, Eucgr.F02929, Eucgr.F02931, Eucgr.F02933, Eucgr.F02940, Eucgr.F02941, Eucgr.F02944,
Eucgr.F02945, Eucgr.F02946, Eucgr.F02948, Eucgr.F02952, Eucgr.F02959, Eucgr.F02964, Eucgr.F02965, Eucgr.F02966, Eucgr.F02968, Eucgr.F02978, Eucgr.F02981, Eucgr.F02985, Eucgr.F02990, Eucgr.F02993, Eucgr.F02999, Eucgr.F03005, Eucgr.F03008, Eucgr.F03010, Eucgr.F03011, Eucgr.F03012, Eucgr.F03017, Eucgr.F03018, Eucgr.F03025, Eucgr.F03028, Eucgr.F03030,
Eucgr.F03035, Eucgr.F03036, Eucgr.F03038, Eucgr.F03039, Eucgr.F03043, Eucgr.F03047, Eucgr.F03052, Eucgr.F03053, Eucgr.F03054, Eucgr.F03061, Eucgr.F03066, Eucgr.F03067, Eucgr.F03069, Eucgr.F03071, Eucgr.F03072, Eucgr.F03074, Eucgr.F03075, Eucgr.F03078, Eucgr.F03084, Eucgr.F03091, Eucgr.F03093, Eucgr.F03095, Eucgr.F03101, Eucgr.F03102, Eucgr.F03107,
Eucgr.F03112, Eucgr.F03116, Eucgr.F03119, Eucgr.F03122, Eucgr.F03123, Eucgr.F03124, Eucgr.F03126, Eucgr.F03128, Eucgr.F03138, Eucgr.F03142, Eucgr.F03143, Eucgr.F03147, Eucgr.F03149, Eucgr.F03150, Eucgr.F03151, Eucgr.F03152, Eucgr.F03155, Eucgr.F03158, Eucgr.F03160, Eucgr.F03161, Eucgr.F03162, Eucgr.F03167, Eucgr.F03168, Eucgr.F03172, Eucgr.F03173,
Eucgr.F03176, Eucgr.F03177, Eucgr.F03180, Eucgr.F03181, Eucgr.F03183, Eucgr.F03187, Eucgr.F03188, Eucgr.F03190, Eucgr.F03192, Eucgr.F03199, Eucgr.F03200, Eucgr.F03205, Eucgr.F03206, Eucgr.F03207, Eucgr.F03211, Eucgr.F03212, Eucgr.F03214, Eucgr.F03215, Eucgr.F03222, Eucgr.F03229, Eucgr.F03235, Eucgr.F03240, Eucgr.F03241, Eucgr.F03242, Eucgr.F03243,
Eucgr.F03244, Eucgr.F03261, Eucgr.F03272, Eucgr.F03273, Eucgr.F03276, Eucgr.F03281, Eucgr.F03282, Eucgr.F03283, Eucgr.F03285, Eucgr.F03287, Eucgr.F03288, Eucgr.F03293, Eucgr.F03296, Eucgr.F03297, Eucgr.F03300, Eucgr.F03302, Eucgr.F03307, Eucgr.F03308, Eucgr.F03309, Eucgr.F03313, Eucgr.F03315, Eucgr.F03317, Eucgr.F03324, Eucgr.F03329, Eucgr.F03331,
Eucgr.F03337, Eucgr.F03338, Eucgr.F03342, Eucgr.F03345, Eucgr.F03352, Eucgr.F03356, Eucgr.F03357, Eucgr.F03360, Eucgr.F03362, Eucgr.F03365, Eucgr.F03366, Eucgr.F03381, Eucgr.F03383, Eucgr.F03384, Eucgr.F03385, Eucgr.F03386, Eucgr.F03388, Eucgr.F03389, Eucgr.F03390, Eucgr.F03394, Eucgr.F03398, Eucgr.F03412, Eucgr.F03414, Eucgr.F03415, Eucgr.F03418,
Eucgr.F03423, Eucgr.F03425, Eucgr.F03433, Eucgr.F03434, Eucgr.F03438, Eucgr.F03442, Eucgr.F03455, Eucgr.F03456, Eucgr.F03458, Eucgr.F03460, Eucgr.F03461, Eucgr.F03462, Eucgr.F03463, Eucgr.F03466, Eucgr.F03467, Eucgr.F03470, Eucgr.F03471, Eucgr.F03473, Eucgr.F03474, Eucgr.F03476, Eucgr.F03478, Eucgr.F03489, Eucgr.F03495, Eucgr.F03496, Eucgr.F03497,
Eucgr.F03499, Eucgr.F03501, Eucgr.F03504, Eucgr.F03508, Eucgr.F03509, Eucgr.F03516, Eucgr.F03521, Eucgr.F03526, Eucgr.F03528, Eucgr.F03531, Eucgr.F03532, Eucgr.F03538, Eucgr.F03543, Eucgr.F03544, Eucgr.F03548, Eucgr.F03550, Eucgr.F03556, Eucgr.F03557, Eucgr.F03560, Eucgr.F03564, Eucgr.F03566, Eucgr.F03568, Eucgr.F03569, Eucgr.F03570, Eucgr.F03576,
Eucgr.F03579, Eucgr.F03581, Eucgr.F03582, Eucgr.F03583, Eucgr.F03585, Eucgr.F03595, Eucgr.F03598, Eucgr.F03602, Eucgr.F03603, Eucgr.F03604, Eucgr.F03606, Eucgr.F03607, Eucgr.F03611, Eucgr.F03612, Eucgr.F03613, Eucgr.F03616, Eucgr.F03619, Eucgr.F03621, Eucgr.F03622, Eucgr.F03623, Eucgr.F03624, Eucgr.F03633, Eucgr.F03634, Eucgr.F03635, Eucgr.F03637,
Eucgr.F03639, Eucgr.F03640, Eucgr.F03641, Eucgr.F03644, Eucgr.F03646, Eucgr.F03647, Eucgr.F03648, Eucgr.F03650, Eucgr.F03658, Eucgr.F03659, Eucgr.F03661, Eucgr.F03662, Eucgr.F03667, Eucgr.F03668, Eucgr.F03669, Eucgr.F03672, Eucgr.F03673, Eucgr.F03678, Eucgr.F03679, Eucgr.F03680, Eucgr.F03683, Eucgr.F03687, Eucgr.F03688, Eucgr.F03689, Eucgr.F03691,
Eucgr.F03692, Eucgr.F03693, Eucgr.F03702, Eucgr.F03705, Eucgr.F03708, Eucgr.F03709, Eucgr.F03721, Eucgr.F03722, Eucgr.F03729, Eucgr.F03732, Eucgr.F03733, Eucgr.F03737, Eucgr.F03738, Eucgr.F03739, Eucgr.F03741, Eucgr.F03746, Eucgr.F03748, Eucgr.F03755, Eucgr.F03757, Eucgr.F03763, Eucgr.F03766, Eucgr.F03768, Eucgr.F03775, Eucgr.F03776, Eucgr.F03783,
Eucgr.F03787, Eucgr.F03788, Eucgr.F03790, Eucgr.F03791, Eucgr.F03792, Eucgr.F03793, Eucgr.F03796, Eucgr.F03799, Eucgr.F03801, Eucgr.F03806, Eucgr.F03808, Eucgr.F03811, Eucgr.F03812, Eucgr.F03813, Eucgr.F03814, Eucgr.F03820, Eucgr.F03829, Eucgr.F03835, Eucgr.F03840, Eucgr.F03843, Eucgr.F03847, Eucgr.F03851, Eucgr.F03852, Eucgr.F03855, Eucgr.F03856,
Eucgr.F03858, Eucgr.F03861, Eucgr.F03862, Eucgr.F03872, Eucgr.F03877, Eucgr.F03886, Eucgr.F03893, Eucgr.F03897, Eucgr.F03904, Eucgr.F03907, Eucgr.F03911, Eucgr.F03912, Eucgr.F03913, Eucgr.F03914, Eucgr.F03922, Eucgr.F03924, Eucgr.F03925, Eucgr.F03926, Eucgr.F03927, Eucgr.F03928, Eucgr.F03929, Eucgr.F03930, Eucgr.F03931, Eucgr.F03933, Eucgr.F03940,
Eucgr.F03942, Eucgr.F03943, Eucgr.F03947, Eucgr.F03949, Eucgr.F03950, Eucgr.F03953, Eucgr.F03955, Eucgr.F03959, Eucgr.F03967, Eucgr.F03968, Eucgr.F03975, Eucgr.F03978, Eucgr.F03979, Eucgr.F03982, Eucgr.F03985, Eucgr.F03992, Eucgr.F03993, Eucgr.F03994, Eucgr.F03995, Eucgr.F03997, Eucgr.F03998, Eucgr.F03999, Eucgr.F04000, Eucgr.F04002, Eucgr.F04005,
Eucgr.F04010, Eucgr.F04011, Eucgr.F04012, Eucgr.F04013, Eucgr.F04018, Eucgr.F04020, Eucgr.F04023, Eucgr.F04027, Eucgr.F04028, Eucgr.F04030, Eucgr.F04031, Eucgr.F04032, Eucgr.F04037, Eucgr.F04038, Eucgr.F04040, Eucgr.F04041, Eucgr.F04049, Eucgr.F04050, Eucgr.F04052, Eucgr.F04053, Eucgr.F04055, Eucgr.F04066, Eucgr.F04067, Eucgr.F04072, Eucgr.F04074
